EMBL GEMs Exiguobacterium sibiricum 255 15: Amino Acid Metabolism
Organism: Exiguobacterium sibiricum 255 15
3 reactions and 5 genes.
The model file names no subsystems; reactions are grouped by the subsystem or pathway that their identifiers have in BiGG, VMH, KEGG or MetaCyc, so a group may be only a fragment of its pathway.

reaction | equation | compartment | EC | gene rule | PMID
ALAD_L: L-alanine dehydrogenase | L-Alanine + H2O + NAD+ => H+ + NADH + Ammonium + Pyruvate | cytosol | 1.4.1.1 | WP_012371731.1 | -
ORNTAC: Ornithine transacetylase | N2-Acetyl-L-ornithine + L-Glutamate <=> N-Acetyl-L-glutamate + Ornithine | cytosol | 2.3.1.35 | WP_012369375.1 or WP_012369474.1 | -
PACCOAL2: Phenylacetate-CoA ligase (hydroxyphenylacetate) | ATP + CoA + 4-Hydroxyphenylacetate => AMP + Diphosphate + 4 Hydroxyphenylacetyl CoA C29H42N7O18P3S | cytosol | 6.2.1.- | WP_012369296.1 or WP_012370541.1 | -

Genes: WP_012371731.1, WP_012369375.1, WP_012369474.1, WP_012369296.1, WP_012370541.1